# Biosynthesis of various plant secondary metabolites - Quillaja saponaria (soapbark tree)
KEGG pathway qsa00999
Organism: Quillaja saponaria (soapbark tree) (Eukaryotes > Plants > Eudicots > Quillaja family)
The steps and any description are KEGG's general ones. This genome's genes are matched to them by orthology.
Class: Metabolism > Biosynthesis of other secondary metabolites

QS-7 biosynthesis, 2,3-epoxysqualene => QS-7 (module M00971, complete in this genome)
1. (S)-2,3-Epoxysqualene <=> beta-Amyrin (R06469, EC 5.4.99.39). Catalysed by beta-amyrin synthase: O6P43_028033, O6P43_001311.
2. beta-Amyrin => Oleanolic acid. beta-Amyrin + 3 Oxygen + 3 [Reduced NADPH---hemoprotein reductase] <=> Oleanolic acid + 3 [Oxidized NADPH---hemoprotein reductase] + 4 H2O (R10924, EC 1.14.14.126). Catalysed by beta-amyrin 28-monooxygenase: O6P43_003868, O6P43_005319, O6P43_023265, O6P43_023267.
3. Oleanolic acid <=> Echinocystic acid (R13149). Catalysed by oleanolic acid C16alpha-oxidase: O6P43_016483, O6P43_026343.
4. Echinocystic acid <=> Quillaic acid (R13150). Catalysed by echinocystic acid C23-oxidase: O6P43_025171, O6P43_033311.
5. Quillaic acid <=> Quillaic acid 3-O-beta-D-glucuronide (R13151). Catalysed by quillaic acid 3-O-glucuronosyltransferase: O6P43_026353, O6P43_021460.
6. Quillaic acid 3-O-beta-D-glucuronide => Quillaic acid 3-O-beta-D-galactosyl-1,2-beta-D-glucuronide. Quillaic acid 3-O-beta-D-glucuronide + UDP-alpha-D-galactose <=> Quillaic acid 3-O-beta-D-galactosyl-1,2-beta-D-glucuronide + UDP (R13152, EC 2.4.1.-). Catalysed by quillaic acid 3-O-GlcA beta-1,2-galactosyltransferase: O6P43_033256.
7. Quillaic acid 3-O-beta-D-galactosyl-1,2-beta-D-glucuronide => Quillaic acid 3-O-beta-D-xylosyl-1,3-(beta-D-galactosyl-1,2)-beta-D-glucuronide. Quillaic acid 3-O-beta-D-galactosyl-1,2-beta-D-glucuronide + UDP-D-xylose <=> Quillaic acid 3-O-beta-D-xylosyl-1,3-(beta-D-galactosyl-1,2)-beta-D-glucuronide + UDP (R13153, EC 2.4.2.-). Catalysed by quillaic acid 3-O-Gal-1,2-GlcA beta-1,3-xylosyltransferase: O6P43_027315.
8. Quillaic acid 3-O-beta-D-xylosyl-1,3-(beta-D-galactosyl-1,2)-beta-D-glucuronide <=> Quillaic acid 3-O-beta-D-xylosyl-1,3-(beta-D-galactosyl-1,2)-beta-D-glucuronide-28-O-beta-D-fucoside (R13155). Catalysed by quillaic acid 3-O-Xyl/L-Rha-1,3-(Gal-1,2)-GlcA 28-O-glycosyltransferase: O6P43_026350, O6P43_012278, O6P43_012279, O6P43_031574; 4-keto-6-deoxyglucose 4-dehydrogenase: O6P43_026352, O6P43_016469, O6P43_026355, O6P43_027206, O6P43_027207, O6P43_027208, O6P43_027210.
9. Quillaic acid 3-O-beta-D-xylosyl-1,3-(beta-D-galactosyl-1,2)-beta-D-glucuronide-28-O-beta-D-fucoside => Quillaic acid 3-O-beta-D-xylosyl-1,3-(beta-D-galactosyl-1,2)-beta-D-glucuronide-28-O-alpha-L-rhamnosyl-1,2-beta-D-fucoside. Quillaic acid 3-O-beta-D-xylosyl-1,3-(beta-D-galactosyl-1,2)-beta-D-glucuronide-28-O-beta-D-fucoside + UDP-L-rhamnose <=> Quillaic acid 3-O-beta-D-xylosyl-1,3-(beta-D-galactosyl-1,2)-beta-D-glucuronide-28-O-alpha-L-rhamnosyl-1,2-beta-D-fucoside + UDP (R13157, EC 2.4.1.-). Catalysed by quillaic acid 3-O-Xyl/L-Rha-1,3-(Gal-1,2)-GlcA-28-O-Fuc alpha-1,2-rhamnosyltransferase: O6P43_026351.
10. Quillaic acid 3-O-beta-D-xylosyl-1,3-(beta-D-galactosyl-1,2)-beta-D-glucuronide-28-O-alpha-L-rhamnosyl-1,2-beta-D-fucoside => Quillaic acid 3-O-beta-D-xylosyl-1,3-(beta-D-galactosyl-1,2)-beta-D-glucuronide-28-O-beta-D-xylosyl-1,4-alpha-L-rhamnosyl-1,2-beta-D-fucoside. Quillaic acid 3-O-beta-D-xylosyl-1,3-(beta-D-galactosyl-1,2)-beta-D-glucuronide-28-O-alpha-L-rhamnosyl-1,2-beta-D-fucoside + UDP-D-xylose <=> Quillaic acid 3-O-beta-D-xylosyl-1,3-(beta-D-galactosyl-1,2)-beta-D-glucuronide-28-O-beta-D-xylosyl-1,4-alpha-L-rhamnosyl-1,2-beta-D-fucoside + UDP (R13159, EC 2.4.2.-). Catalysed by quillaic acid 3-O-Xyl/L-Rha-1,3-(Gal-1,2)-GlcA-28-O-L-Rha-1,2-Fuc beta-1,4-xylosyltransferase: O6P43_016476.
11. Quillaic acid 3-O-beta-D-xylosyl-1,3-(beta-D-galactosyl-1,2)-beta-D-glucuronide-28-O-beta-D-xylosyl-1,4-alpha-L-rhamnosyl-1,2-beta-D-fucoside => Quillaic acid 3-O-beta-D-xylosyl-1,3-(beta-D-galactosyl-1,2)-beta-D-glucuronide-28-O-beta-D-apiosyl-1,3-beta-D-xylosyl-1,4-alpha-L-rhamnosyl-1,2-beta-D-fucoside. Quillaic acid 3-O-beta-D-xylosyl-1,3-(beta-D-galactosyl-1,2)-beta-D-glucuronide-28-O-beta-D-xylosyl-1,4-alpha-L-rhamnosyl-1,2-beta-D-fucoside + UDP-apiose <=> Quillaic acid 3-O-beta-D-xylosyl-1,3-(beta-D-galactosyl-1,2)-beta-D-glucuronide-28-O-beta-D-apiosyl-1,3-beta-D-xylosyl-1,4-alpha-L-rhamnosyl-1,2-beta-D-fucoside + UDP (R13162, EC 2.4.2.-). Catalysed by quillaic acid 3-O-Xyl/L-Rha-1,3-(Gal-1,2)-GlcA-28-O-Xyl-1,4-L-Rha-1,2-Fuc beta-1,3-apiosyltransferase: O6P43_016474.
12. Quillaic acid 3-O-beta-D-xylosyl-1,3-(beta-D-galactosyl-1,2)-beta-D-glucuronide-28-O-beta-D-apiosyl-1,3-beta-D-xylosyl-1,4-alpha-L-rhamnosyl-1,2-beta-D-fucoside <=> Quillaic acid 3-O-beta-D-xylosyl-1,3-(beta-D-galactosyl-1,2)-beta-D-glucuronide 28-O-beta-D-apiosyl-1,3-beta-D-xylosyl-1,4-(beta-D-glucosyl-1,3)-alpha-L-rhamnosyl-1,2-(alpha-L-rhamnosyl-1,3)-4-O-acetyl-beta-D-fucoside (R13165). Catalysed by O-acetyltransferase: O6P43_031306; alpha-1,3-rhamnosyltransferase: O6P43_013193, O6P43_011745, O6P43_011749, O6P43_012928, O6P43_013196, O6P43_031050, O6P43_031051, O6P43_031052, O6P43_031053, O6P43_031055; beta-1,3-glucosyltransferase: O6P43_026349.

Mugineic acid biosynthesis, methionine => 3-epihydroxymugineic acid (module M00953, partly present)
1. L-Methionine => S-Adenosyl-L-methionine. Orthophosphate + Diphosphate + S-Adenosyl-L-methionine <=> ATP + L-Methionine + H2O (R00177, EC 2.5.1.6). Catalysed by S-adenosylmethionine synthetase: O6P43_007313, O6P43_010252, O6P43_010912, O6P43_003736, O6P43_021927, O6P43_006624.
2. S-Adenosyl-L-methionine => Nicotianamine. 3 S-Adenosyl-L-methionine <=> 3 5'-Methylthioadenosine + Nicotianamine (R00075, EC 2.5.1.43). Catalysed by nicotianamine synthase: O6P43_007426, O6P43_011034, O6P43_002874.
3. Nicotianamine => 3''-Deamino-3''-oxonicotianamine. Reaction R07277. No gene is listed for this step.
4. 3''-Deamino-3''-oxonicotianamine => 2'-Deoxymugineic acid. 2'-Deoxymugineic acid + NAD+ <=> 3''-Deamino-3''-oxonicotianamine + NADH + H+ (R07141, EC 1.1.1.285). Catalysed by 3''-deamino-3''-oxonicotianamine reductase: O6P43_008435, O6P43_008436, O6P43_025237, O6P43_026061, O6P43_005247. Alternatively: 2'-Deoxymugineic acid + NADP+ <=> 3''-Deamino-3''-oxonicotianamine + NADPH + H+ (R07142, EC 1.1.1.285). Catalysed by 3''-deamino-3''-oxonicotianamine reductase: O6P43_008435, O6P43_008436, O6P43_025237, O6P43_026061, O6P43_005247.
5. 2'-Deoxymugineic acid => Mugineic acid. Reaction R07185. No gene is listed for this step.
6. Mugineic acid => 3-Epihydroxymugineic acid. Reaction R07186. No gene is listed for this step.
7. From the product of step 4: 2'-Deoxymugineic acid => 3-Epihydroxy-2'-deoxymugineic acid. Reaction R07187. No gene is listed for this step.
8. 3-Epihydroxy-2'-deoxymugineic acid => 3-Epihydroxymugineic acid. Reaction R12826. No gene is listed for this step.

Further reactions
  (+)-Pinoresinol => Lariciresinol. Lariciresinol + NADP+ <=> (+)-Pinoresinol + NADPH + H+ (R10225, EC 1.23.1.1). Catalysed by pinoresinol/lariciresinol reductase: O6P43_025080, O6P43_032233, O6P43_032234, O6P43_033394, O6P43_033395.
  Lariciresinol => Secoisolariciresinol. Secoisolariciresinol + NADP+ <=> Lariciresinol + NADPH + H+ (R10226, EC 1.23.1.2). Catalysed by pinoresinol/lariciresinol reductase: O6P43_025080, O6P43_032233, O6P43_032234, O6P43_033394, O6P43_033395.
  Quillaic acid 3-O-beta-D-galactosyl-1,2-beta-D-glucuronide => Quillaic acid 3-O-alpha-L-rhamnosyl-1,3-(beta-D-galactosyl-1,2)-beta-D-glucuronide. Quillaic acid 3-O-beta-D-galactosyl-1,2-beta-D-glucuronide + UDP-L-rhamnose <=> Quillaic acid 3-O-alpha-L-rhamnosyl-1,3-(beta-D-galactosyl-1,2)-beta-D-glucuronide + UDP (R13154, EC 2.4.1.-). Catalysed by quillaic acid 3-O-Gal-1,2-GlcA alpha-1,3-rhamnosyltransferase: O6P43_027316, O6P43_027317.
  Quillaic acid 3-O-alpha-L-rhamnosyl-1,3-(beta-D-galactosyl-1,2)-beta-D-glucuronide <=> Quillaic acid 3-O-alpha-L-rhamnosyl-1,3-(beta-D-galactosyl-1,2)-beta-D-glucuronide-28-O-beta-D-fucoside (R13156). Catalysed by quillaic acid 3-O-Xyl/L-Rha-1,3-(Gal-1,2)-GlcA 28-O-glycosyltransferase: O6P43_026350, O6P43_012278, O6P43_012279, O6P43_031574; 4-keto-6-deoxyglucose 4-dehydrogenase: O6P43_026352, O6P43_016469, O6P43_026355, O6P43_027206, O6P43_027207, O6P43_027208, O6P43_027210.
  Quillaic acid 3-O-alpha-L-rhamnosyl-1,3-(beta-D-galactosyl-1,2)-beta-D-glucuronide-28-O-beta-D-fucoside => Quillaic acid 3-O-alpha-L-rhamnosyl-1,3-(beta-D-galactosyl-1,2)-beta-D-glucuronide-28-O-alpha-L-rhamnosyl-1,2-beta-D-fucoside. Quillaic acid 3-O-alpha-L-rhamnosyl-1,3-(beta-D-galactosyl-1,2)-beta-D-glucuronide-28-O-beta-D-fucoside + UDP-L-rhamnose <=> Quillaic acid 3-O-alpha-L-rhamnosyl-1,3-(beta-D-galactosyl-1,2)-beta-D-glucuronide-28-O-alpha-L-rhamnosyl-1,2-beta-D-fucoside + UDP (R13158, EC 2.4.1.-). Catalysed by quillaic acid 3-O-Xyl/L-Rha-1,3-(Gal-1,2)-GlcA-28-O-Fuc alpha-1,2-rhamnosyltransferase: O6P43_026351.
  Quillaic acid 3-O-alpha-L-rhamnosyl-1,3-(beta-D-galactosyl-1,2)-beta-D-glucuronide-28-O-alpha-L-rhamnosyl-1,2-beta-D-fucoside => Quillaic acid 3-O-alpha-L-rhamnosyl-1,3-(beta-D-galactosyl-1,2)-beta-D-glucuronide-28-O-beta-D-xylosyl-1,4-alpha-L-rhamnosyl-1,2-beta-D-fucoside. Quillaic acid 3-O-alpha-L-rhamnosyl-1,3-(beta-D-galactosyl-1,2)-beta-D-glucuronide-28-O-alpha-L-rhamnosyl-1,2-beta-D-fucoside + UDP-D-xylose <=> Quillaic acid 3-O-alpha-L-rhamnosyl-1,3-(beta-D-galactosyl-1,2)-beta-D-glucuronide-28-O-beta-D-xylosyl-1,4-alpha-L-rhamnosyl-1,2-beta-D-fucoside + UDP (R13160, EC 2.4.2.-). Catalysed by quillaic acid 3-O-Xyl/L-Rha-1,3-(Gal-1,2)-GlcA-28-O-L-Rha-1,2-Fuc beta-1,4-xylosyltransferase: O6P43_016476.
  Quillaic acid 3-O-alpha-L-rhamnosyl-1,3-(beta-D-galactosyl-1,2)-beta-D-glucuronide-28-O-beta-D-xylosyl-1,4-alpha-L-rhamnosyl-1,2-beta-D-fucoside => Quillaic acid 3-O-alpha-L-rhamnosyl-1,3-(beta-D-galactosyl-1,2)-beta-D-glucuronide-28-O-beta-D-apiosyl-1,3-beta-D-xylosyl-1,4-alpha-L-rhamnosyl-1,2-beta-D-fucoside. Quillaic acid 3-O-alpha-L-rhamnosyl-1,3-(beta-D-galactosyl-1,2)-beta-D-glucuronide-28-O-beta-D-xylosyl-1,4-alpha-L-rhamnosyl-1,2-beta-D-fucoside + UDP-apiose <=> Quillaic acid 3-O-alpha-L-rhamnosyl-1,3-(beta-D-galactosyl-1,2)-beta-D-glucuronide-28-O-beta-D-apiosyl-1,3-beta-D-xylosyl-1,4-alpha-L-rhamnosyl-1,2-beta-D-fucoside + UDP (R13163, EC 2.4.2.-). Catalysed by quillaic acid 3-O-Xyl/L-Rha-1,3-(Gal-1,2)-GlcA-28-O-Xyl-1,4-L-Rha-1,2-Fuc beta-1,3-apiosyltransferase: O6P43_016474.
  Quillaic acid 3-O-alpha-L-rhamnosyl-1,3-(beta-D-galactosyl-1,2)-beta-D-glucuronide-28-O-beta-D-xylosyl-1,4-alpha-L-rhamnosyl-1,2-beta-D-fucoside => Quillaic acid 3-O-alpha-L-rhamnosyl-1,3-(beta-D-galactosyl-1,2)-beta-D-glucuronide-28-O-beta-D-xylosyl-1,3-beta-D-xylosyl-1,4-alpha-L-rhamnosyl-1,2-beta-D-fucoside. Quillaic acid 3-O-alpha-L-rhamnosyl-1,3-(beta-D-galactosyl-1,2)-beta-D-glucuronide-28-O-beta-D-xylosyl-1,4-alpha-L-rhamnosyl-1,2-beta-D-fucoside + UDP-D-xylose <=> Quillaic acid 3-O-alpha-L-rhamnosyl-1,3-(beta-D-galactosyl-1,2)-beta-D-glucuronide-28-O-beta-D-xylosyl-1,3-beta-D-xylosyl-1,4-alpha-L-rhamnosyl-1,2-beta-D-fucoside + UDP (R13164, EC 2.4.2.-). Catalysed by quillaic acid 3-O-Xyl/L-Rha-1,3-(Gal-1,2)-GlcA-28-O-Xyl-1,4-L-Rha-1,2-Fuc beta-1,3-xylosyltransferase: O6P43_016475.
  Quillaic acid 3-O-beta-D-xylosyl-1,3-(beta-D-galactosyl-1,2)-beta-D-glucuronide-28-O-beta-D-xylosyl-1,4-alpha-L-rhamnosyl-1,2-beta-D-fucoside => Quillaic acid 3-O-beta-D-xylosyl-1,3-(beta-D-galactosyl-1,2)-beta-D-glucuronide-28-O-beta-D-xylosyl-1,3-beta-D-xylosyl-1,4-alpha-L-rhamnosyl-1,2-beta-D-fucoside. Quillaic acid 3-O-beta-D-xylosyl-1,3-(beta-D-galactosyl-1,2)-beta-D-glucuronide-28-O-beta-D-xylosyl-1,4-alpha-L-rhamnosyl-1,2-beta-D-fucoside + UDP-D-xylose <=> Quillaic acid 3-O-beta-D-xylosyl-1,3-(beta-D-galactosyl-1,2)-beta-D-glucuronide-28-O-beta-D-xylosyl-1,3-beta-D-xylosyl-1,4-alpha-L-rhamnosyl-1,2-beta-D-fucoside + UDP (R13161, EC 2.4.2.-). Catalysed by quillaic acid 3-O-Xyl/L-Rha-1,3-(Gal-1,2)-GlcA-28-O-Xyl-1,4-L-Rha-1,2-Fuc beta-1,3-xylosyltransferase: O6P43_016475.
  (-)-Pinoresinol => (-)-Lariciresinol. (-)-Lariciresinol + NADP+ <=> (-)-Pinoresinol + NADPH + H+ (R10227, EC 1.23.1.3). Catalysed by pinoresinol/lariciresinol reductase: O6P43_025080, O6P43_032233, O6P43_032234, O6P43_033394, O6P43_033395.
  (-)-Lariciresinol => (+)-Secoisolariciresinol. (+)-Secoisolariciresinol + NADP+ <=> (-)-Lariciresinol + NADPH + H+ (R10228, EC 1.23.1.4). Catalysed by pinoresinol/lariciresinol reductase: O6P43_025080, O6P43_032233, O6P43_032234, O6P43_033394, O6P43_033395.
  cis-beta-D-Glucosyl-2-hydroxycinnamate => cis-2-Hydroxycinnamate. cis-beta-D-Glucosyl-2-hydroxycinnamate + H2O <=> cis-2-Hydroxycinnamate + D-Glucose (R04998, EC 3.2.1.21). Catalysed by beta-glucosidase: O6P43_016982, O6P43_000091, O6P43_000092, O6P43_026792, O6P43_001315, O6P43_001318, O6P43_001438, O6P43_001439, O6P43_001440, O6P43_028119, O6P43_001597, O6P43_028980, O6P43_029597, O6P43_029648, O6P43_029650, O6P43_029654, O6P43_032923; beta-glucosidase: O6P43_009878, O6P43_009879, O6P43_001618, O6P43_029802, O6P43_029803, O6P43_020821, O6P43_013996, O6P43_013998, O6P43_014581, O6P43_006189; beta-glucosidase: O6P43_008502, O6P43_008503, O6P43_000932, O6P43_011893, O6P43_029065, O6P43_031225, O6P43_005160, O6P43_005161.
  Feruloyl-CoA => 6-Hydroxyferuloyl-CoA. Feruloyl-CoA + 2-Oxoglutarate + Oxygen <=> 6-Hydroxyferuloyl-CoA + Succinate + CO2 (R11549, EC 1.14.11.61). Catalysed by feruloyl-CoA 6-hydroxylase: O6P43_003828, O6P43_020930, O6P43_020932.
  Scopoletin => Scopolin. UDP-glucose + Scopoletin <=> UDP + Scopolin (R03594, EC 2.4.1.128). Catalysed by scopoletin glucosyltransferase: O6P43_011743, O6P43_011746, O6P43_011747, O6P43_031054, O6P43_031436, O6P43_014756.
  Fraxetin => Sideretin. Fraxetin + [Reduced NADPH---hemoprotein reductase] + Oxygen <=> Sideretin + [Oxidized NADPH---hemoprotein reductase] + H2O (R12223, EC 1.14.14.164). Catalysed by fraxetin 5-hydroxylase: O6P43_018869.
  3-Dehydroshikimate => 3,5-Dehydroshikimate. 3-Dehydroshikimate + NADP+ <=> 3,5-Dehydroshikimate + NADPH + H+ (R12885, EC 1.1.1.25). Catalysed by 3-dehydroquinate dehydratase / shikimate dehydrogenase: O6P43_007573, O6P43_003498, O6P43_021684, O6P43_021686.
  Gallate => 1-O-Galloyl-beta-D-glucose. UDP-glucose + Gallate <=> UDP + 1-O-Galloyl-beta-D-glucose (R03297, EC 2.4.1.136). Catalysed by gallate 1-beta-glucosyltransferase: O6P43_009929, O6P43_009930, O6P43_009931, O6P43_031078.

Modules complete in this genome
  QS-7 biosynthesis, 2,3-epoxysqualene => QS-7 (M00971)
